Organism: Rattus norvegicus (translated from human by orthology)

Regulation collected from pathway and interaction resources:
1. Foxp3 regulates transcription of [this gene product] [HTRIdb; PMID 20554955]
2. Binding partners, no direction known: A6IUN3 [HPRD, SPIKE; PMID 10837480, 16189514]; A6JE40 [HPRD, SPIKE; PMID 16169070]; Tle1 [HPRD, SPIKE; PMID 16169070]

Target: Pex2
Identifier: P24392
Protein name: Peroxisome biogenesis factor 2